Organism: Glycine max
Source: MapMan bin assignment (MapMan store resource 533)

Genes assigned to this bin (11):
- LOC100777693 (short-chain dehydrogenase TIC 32, chloroplastic)
- LOC100794358 (short-chain dehydrogenase TIC 32, chloroplastic)
- LOC100783465 (short-chain alcohol NAD(P)-dependent oxidoreductase)
- LOC100500693 (short-chain dehydrogenase TIC 32, chloroplastic)
- glyma.16g181400
- LOC100775556 (short-chain dehydrogenase TIC 32, chloroplastic)
- LOC100796920 (short-chain dehydrogenases/reductase family protein)
- LOC100785176 (short-chain dehydrogenase TIC 32, chloroplastic)
- LOC121174911 (short-chain dehydrogenase TIC 32, chloroplastic)
- LOC100777167 (short-chain dehydrogenase TIC 32, chloroplastic)
- LOC100793843 (short-chain dehydrogenase TIC 32, chloroplastic)

MapMan bin: Protein translocation > chloroplast > inner envelope TIC translocation system > redox regulon complex > component Tic32
Identifier: 23.1.3.5.1
Parent bin: Protein translocation > chloroplast > inner envelope TIC translocation system > redox regulon complex
